Gut microbiome atlas model msp_2054: D-Glutamine and D-glutamate metabolism
Organism: unclassified Ruminococcaceae (metagenomic species pangenome msp_2054)
3 reactions.
The model file names no subsystems; reactions are grouped by the subsystem or pathway that their identifiers have in BiGG, VMH, KEGG or MetaCyc, so a group may be only a fragment of its pathway.

1. L-Glutamate racemase, EC 5.1.1.3
   L-Glutamate <=> D-Glutamate  (cytosol)

2. UDP-N-acetylmuramoyl-L-alanine:D-glutamate ligase(ADP-forming), EC 6.3.2.9
   ATP + D-Glutamate + UDP-N-acetylmuramoyl-L-alanine => ADP + Phosphate + H+ + UDP-N-acetylmuramoyl-L-alanyl-D-glutamate  (cytosol)

3. UDP-N-acetylmuramate:L-alanine ligase (ADP-forming), EC 6.3.2.8
   ATP + L-Alanine + UDP-MurNAc => ADP + Phosphate + H+ + UDP-N-acetylmuramoyl-L-alanine  (cytosol)